# Redox homeostasis > glutathione-based redox regulation > glutathione biosynthesis > glutathione synthetase (GS)

Organism: Spirodela polyrhiza
Source: MapMan bin assignment (PLAZA 5.0)

Genes assigned to this bin (1):
- Spipo6G0035900

Identifier: 10.3.1.2
Parent bin: Redox homeostasis > glutathione-based redox regulation > glutathione biosynthesis
